One subsystem of Rhodotorula_diobovata_UCD-FST_08-225_GCA_006352295.1-O--247.306813908528 (zoey-rw/soil_microbe_GEMs), a genome-scale metabolic model of Rhodotorula diobovata: 5 reactions and 1 gene.
The model file names no subsystems; reactions are grouped by the subsystem or pathway that their identifiers have in BiGG, VMH, KEGG or MetaCyc, so a group may be only a fragment of its pathway.

1. [acyl-carrier-protein] S-acyltransferase (2.3.1.38|2.3.1.39), EC 2.3.1.85, 2.3.1.86, 2.3.1.-
   dodecanoyl-[acp] + coenzyme A(4-) <=> holo-[acp] + dodecanoyl-CoA  (cytosol)
   Genes: TNY24305.1

2. [acyl-carrier-protein] S-acyltransferase (2.3.1.38|2.3.1.39), EC 2.3.1.85, 2.3.1.86, 2.3.1.-
   octanoyl-[acp] + coenzyme A(4-) <=> holo-[acp] + octanoyl-CoA(4-)  (cytosol)
   Genes: TNY24305.1

3. [acyl-carrier-protein] S-acyltransferase (2.3.1.38|2.3.1.39), EC 2.3.1.85, 2.3.1.86, 2.3.1.-
   tetradecanoyl-[acp] + coenzyme A(4-) <=> holo-[acp] + myristoyl-CoA(4-)  (cytosol)
   Genes: TNY24305.1

4. [acyl-carrier-protein] S-acyltransferase (2.3.1.38|2.3.1.39), EC 2.3.1.85, 2.3.1.86, 2.3.1.-
   dodecanoyl-[acp] + coenzyme A(4-) <=> holo-[acp] + dodecanoyl-CoA  (mitochondrion)
   Genes: TNY24305.1

5. [acyl-carrier-protein] S-acyltransferase (2.3.1.38|2.3.1.39), EC 2.3.1.85, 2.3.1.86, 2.3.1.-
   octanoyl-[acp] + coenzyme A(4-) <=> holo-[acp] + octanoyl-CoA(4-)  (mitochondrion)
   Genes: TNY24305.1

Subsystem: Fatty acid biosynthesis